Organism: Prosthecochloris aestuarii DSM 271. Proteins placed by automatic annotation (unreviewed entries).

Sub-pathway: XMP from IMP
Step 1 of 1: IMP dehydrogenase (EC 1.1.1.205). Genes: guaB (Paes_1433, B4S8R6)
  IMP + NAD(+) + H2O = XMP + NADH + H(+) [RHEA:11708]

Pathway: XMP biosynthesis via de novo pathway (purine metabolism) in Prosthecochloris aestuarii DSM 271.
